Gluconeogenesis in Prevotella multiformis DSM 16608

Class: Carbohydrate biosynthesis. Proteins placed by automatic annotation (unreviewed entries).

Member: fructose-bisphosphatase (EC 3.1.3.11). Genes: fbp (HMPREF9141_1250, F0F6M8)
  beta-D-fructose 1,6-bisphosphate + H2O = beta-D-fructose 6-phosphate + phosphate [RHEA:11064]
Member: glucose-6-phosphate isomerase (EC 5.3.1.9). Genes: pgi (HMPREF9141_2595, F0FAH8)
  alpha-D-glucose 6-phosphate = beta-D-fructose 6-phosphate [RHEA:11816]
Member: triose-phosphate isomerase (EC 5.3.1.1). Genes: tpiA (HMPREF9141_1210, F0F6I8)
  D-glyceraldehyde 3-phosphate = dihydroxyacetone phosphate [RHEA:18585]
Member: phosphoenolpyruvate carboxykinase (ATP) (EC 4.1.1.49). Genes: pckA (HMPREF9141_0281, F0F3W5)
  oxaloacetate + ATP = phosphoenolpyruvate + ADP + CO2 [RHEA:18617]
